# Aqcoe6G141700 targets

Organism: Aquilegia coerulea
Source: PlantRegMap
Method: promoter scan with the factor's binding motif, no further support

Genes with the motif in their promoter (362):
Aqcoe1G177200, Aqcoe7G128200, Aqcoe1G251700, Aqcoe1G260000, Aqcoe3G419700, Aqcoe1G492700, Aqcoe1G311100, Aqcoe5G015800, Aqcoe7G137700, Aqcoe4G115600, Aqcoe4G138700, Aqcoe2G016200, Aqcoe6G017500, Aqcoe5G268600, Aqcoe5G226600, Aqcoe3G061300, Aqcoe3G355300, Aqcoe5G064700, Aqcoe3G005500, Aqcoe3G056400, Aqcoe2G371800, Aqcoe2G251900, Aqcoe5G273400, Aqcoe3G209000, Aqcoe6G173300,
Aqcoe4G242800, Aqcoe6G313800, Aqcoe5G355800, Aqcoe5G353300, Aqcoe2G099900, Aqcoe5G310200, Aqcoe3G207400, Aqcoe1G372100, Aqcoe7G183000, Aqcoe1G410800, Aqcoe7G081100, Aqcoe6G314700, Aqcoe4G310500, Aqcoe6G024200, Aqcoe0015s0007, Aqcoe7G221900, Aqcoe1G288000, Aqcoe6G153300, Aqcoe2G438800, Aqcoe3G239800, Aqcoe5G164900, Aqcoe7G406500, Aqcoe1G035800, Aqcoe6G016600, Aqcoe6G137800,
Aqcoe4G154600, Aqcoe5G155700, Aqcoe3G188100, Aqcoe7G070400, Aqcoe3G068000, Aqcoe7G246400, Aqcoe5G201500, Aqcoe6G036400, Aqcoe1G043200, Aqcoe7G250800, Aqcoe7G245200, Aqcoe6G082200, Aqcoe1G480800, Aqcoe5G270400, Aqcoe6G137000, Aqcoe2G031100, Aqcoe1G282400, Aqcoe5G359900, Aqcoe7G409300, Aqcoe7G422000, Aqcoe2G344900, Aqcoe3G107500, Aqcoe1G156200, Aqcoe3G407600, Aqcoe2G238800,
Aqcoe2G292300, Aqcoe1G299600, Aqcoe7G154000, Aqcoe4G015400, Aqcoe6G103200, Aqcoe1G254500, Aqcoe1G020000, Aqcoe6G183600, Aqcoe1G384300, Aqcoe5G024000, Aqcoe6G137100, Aqcoe4G021900, Aqcoe2G265500, Aqcoe6G314600, Aqcoe4G038800, Aqcoe1G480700, Aqcoe5G265900, Aqcoe3G405200, Aqcoe7G148900, Aqcoe4G238900, Aqcoe6G086800, Aqcoe2G227500, Aqcoe6G240400, Aqcoe4G182300, Aqcoe7G050600,
Aqcoe5G160500, Aqcoe3G322100, Aqcoe3G368200, Aqcoe2G364900, Aqcoe5G403700, Aqcoe1G175200, Aqcoe2G364000, Aqcoe3G423700, Aqcoe4G313600, Aqcoe1G342200, Aqcoe1G496300, Aqcoe7G058500, Aqcoe5G156400, Aqcoe2G315500, Aqcoe1G314900, Aqcoe4G178000, Aqcoe3G243200, Aqcoe3G020900, Aqcoe4G020300, Aqcoe7G216400, Aqcoe6G297500, Aqcoe7G313500, Aqcoe5G036600, Aqcoe1G435100, Aqcoe6G077300,
Aqcoe5G124800, Aqcoe4G205200, Aqcoe6G145000, Aqcoe6G284100, Aqcoe1G357000, Aqcoe1G138300, Aqcoe6G008300, Aqcoe7G238400, Aqcoe7G248800, Aqcoe3G376300, Aqcoe2G287700, Aqcoe5G279800, Aqcoe6G063400, Aqcoe4G009900, Aqcoe7G181700, Aqcoe4G095400, Aqcoe3G407700, Aqcoe3G370000, Aqcoe3G014200, Aqcoe3G012700, Aqcoe2G212000, Aqcoe4G001900, Aqcoe7G359500, Aqcoe5G372700, Aqcoe1G215500,
Aqcoe6G115200, Aqcoe1G324000, Aqcoe5G192300, Aqcoe7G238900, Aqcoe1G309000, Aqcoe6G201200, Aqcoe1G145600, Aqcoe1G453000, Aqcoe1G250800, Aqcoe5G007900, Aqcoe5G112200, Aqcoe6G033700, Aqcoe5G218700, Aqcoe1G215400, Aqcoe3G289100, Aqcoe2G157000, Aqcoe7G051700, Aqcoe3G079900, Aqcoe4G245200, Aqcoe3G197500, Aqcoe4G125600, Aqcoe4G052900, Aqcoe3G322000, Aqcoe6G008400, Aqcoe5G038000,
Aqcoe7G176400, Aqcoe3G097000, Aqcoe6G328300, Aqcoe4G139500, Aqcoe7G212500, Aqcoe7G242800, Aqcoe3G212100, Aqcoe4G295300, Aqcoe5G233600, Aqcoe2G150600, Aqcoe2G381600, Aqcoe7G111500, Aqcoe2G131900, Aqcoe2G345100, Aqcoe3G365600, Aqcoe2G088900, Aqcoe5G296300, Aqcoe5G146700, Aqcoe5G195500, Aqcoe2G098600, Aqcoe5G444600, Aqcoe1G149700, Aqcoe7G204100, Aqcoe1G124800, Aqcoe2G216500,
Aqcoe6G293600, Aqcoe6G136600, Aqcoe4G242900, Aqcoe3G070900, Aqcoe6G145600, Aqcoe7G087400, Aqcoe7G365900, Aqcoe7G416500, Aqcoe2G346900, Aqcoe7G254000, Aqcoe7G006900, Aqcoe6G305300, Aqcoe4G060600, Aqcoe6G269400, Aqcoe6G002900, Aqcoe7G036100, Aqcoe2G188600, Aqcoe5G062100, Aqcoe7G263200, Aqcoe2G391800, Aqcoe2G251300, Aqcoe2G364300, Aqcoe6G275600, Aqcoe2G052200, Aqcoe1G498100,
Aqcoe7G337300, Aqcoe5G022800, Aqcoe7G396800, Aqcoe7G369500, Aqcoe3G107600, Aqcoe2G355600, Aqcoe2G213100, Aqcoe5G125900, Aqcoe6G280700, Aqcoe6G284300, Aqcoe0041s0004, Aqcoe2G265600, Aqcoe2G115600, Aqcoe5G000800, Aqcoe6G015500, Aqcoe7G422100, Aqcoe7G107000, Aqcoe4G268800, Aqcoe2G102000, Aqcoe1G205300, Aqcoe1G394600, Aqcoe3G160400, Aqcoe7G302400, Aqcoe7G111200, Aqcoe7G269600,
Aqcoe7G014600, Aqcoe7G406600, Aqcoe6G006400, Aqcoe1G406800, Aqcoe5G358400, Aqcoe4G234500, Aqcoe7G045000, Aqcoe2G221600, Aqcoe5G182400, Aqcoe3G182500, Aqcoe3G362700, Aqcoe7G390800, Aqcoe2G009800, Aqcoe5G040100, Aqcoe5G266000, Aqcoe1G138500, Aqcoe4G000500, Aqcoe5G031800, Aqcoe2G381800, Aqcoe4G138200, Aqcoe5G094000, Aqcoe5G076700, Aqcoe1G199100, Aqcoe2G391700, Aqcoe5G254500,
Aqcoe4G183800, Aqcoe3G020800, Aqcoe7G343900, Aqcoe0016s0003, Aqcoe1G287700, Aqcoe7G238500, Aqcoe5G293900, Aqcoe2G102100, Aqcoe3G165700, Aqcoe3G255600, Aqcoe5G477800, Aqcoe1G002500, Aqcoe4G091900, Aqcoe2G238700, Aqcoe7G087600, Aqcoe4G004000, Aqcoe1G121900, Aqcoe5G202800, Aqcoe7G107100, Aqcoe6G283500, Aqcoe1G476100, Aqcoe4G219000, Aqcoe7G393000, Aqcoe5G098600, Aqcoe1G323800,
Aqcoe6G286900, Aqcoe1G394500, Aqcoe7G409200, Aqcoe1G111600, Aqcoe3G279300, Aqcoe7G272600, Aqcoe5G318700, Aqcoe7G430500, Aqcoe2G390400, Aqcoe5G367200, Aqcoe1146s0001, Aqcoe1G015600, Aqcoe4G032500, Aqcoe5G151800, Aqcoe1G472100, Aqcoe6G198700, Aqcoe7G138800, Aqcoe1G085700, Aqcoe3G227400, Aqcoe3G273600, Aqcoe2G293500, Aqcoe2G226700, Aqcoe7G244800, Aqcoe5G050300, Aqcoe1G373400,
Aqcoe7G301900, Aqcoe3G024300, Aqcoe7G214400, Aqcoe7G203900, Aqcoe1G015500, Aqcoe1G138400, Aqcoe3G310600, Aqcoe4G244500, Aqcoe5G398100, Aqcoe6G011600, Aqcoe2G280500, Aqcoe4G198800, Aqcoe1G055300, Aqcoe2G004200, Aqcoe3G288300, Aqcoe7G399800, Aqcoe2G020900, Aqcoe3G033200, Aqcoe2G209700, Aqcoe6G316900, Aqcoe6G175700, Aqcoe1G472200, Aqcoe1G172400, Aqcoe7G034300, Aqcoe2G290500,
Aqcoe1G091400, Aqcoe6G301100, Aqcoe2G350200, Aqcoe1G205400, Aqcoe4G239400, Aqcoe1G254200, Aqcoe3G181700, Aqcoe1G296400, Aqcoe6G008800, Aqcoe3G322500, Aqcoe2G203700, Aqcoe3G160300
